# Fatty acid biosynthesis - Acetivibrio thermocellus ATCC 27405
KEGG pathway cth00061
Organism: Acetivibrio thermocellus ATCC 27405 (Prokaryotes > Bacteria > Clostridia > Acetivibrio)
Genes are placed on KEGG's reference pathway by orthology. The organism may not use every step.
Class: Metabolism > Lipid metabolism

## Fatty acid biosynthesis, elongation (module M00083, complete in this genome)
1) Acetyl-[acyl-carrier protein] + Malonyl-[acyl-carrier protein] => Acetoacetyl-[acp]. Acetyl-[acyl-carrier protein] + Malonyl-[acyl-carrier protein] <=> Acetoacetyl-[acp] + CO2 + Acyl-carrier protein (R04355, EC 2.3.1.179). Catalysed by 3-oxoacyl-[acyl-carrier-protein] synthase II: Cthe_0932.
2) Acetoacetyl-[acp] <=> (3R)-3-Hydroxybutanoyl-[acyl-carrier protein]. (3R)-3-Hydroxybutanoyl-[acyl-carrier protein] + NADP+ <=> Acetoacetyl-[acp] + NADPH + H+ (R04533, EC 1.1.1.100). Catalysed by 3-oxoacyl-[acyl-carrier protein] reductase: Cthe_0934.
3) (3R)-3-Hydroxybutanoyl-[acyl-carrier protein] <=> But-2-enoyl-[acyl-carrier protein]. (3R)-3-Hydroxybutanoyl-[acyl-carrier protein] <=> But-2-enoyl-[acyl-carrier protein] + H2O (R04428, EC 4.2.1.59). Catalysed by 3-hydroxyacyl-[acyl-carrier-protein] dehydratase: Cthe_2625.
4) But-2-enoyl-[acyl-carrier protein] <=> Butyryl-[acp]. Butyryl-[acp] + NAD+ <=> But-2-enoyl-[acyl-carrier protein] + NADH + H+ (R04429, EC 1.3.1.9). Catalysed by enoyl-[acyl-carrier protein] reductase I: Cthe_3169. Alternatively: Butyryl-[acp] + NADP+ <=> But-2-enoyl-[acyl-carrier protein] + NADPH + H+ (R04430, EC 1.3.1.10). Catalysed by enoyl-[acyl-carrier protein] reductase I: Cthe_3169.
5) Butyryl-[acp] + Malonyl-[acyl-carrier protein] => 3-Oxohexanoyl-[acp]. Butyryl-[acp] + Malonyl-[acyl-carrier protein] <=> 3-Oxohexanoyl-[acp] + CO2 + Acyl-carrier protein (R04952, EC 2.3.1.179). Catalysed by 3-oxoacyl-[acyl-carrier-protein] synthase II: Cthe_0932.
6) 3-Oxohexanoyl-[acp] <=> (3R)-3-Hydroxyhexanoyl-[acyl-carrier protein]. (3R)-3-Hydroxyhexanoyl-[acyl-carrier protein] + NADP+ <=> 3-Oxohexanoyl-[acp] + NADPH + H+ (R04953, EC 1.1.1.100). Catalysed by 3-oxoacyl-[acyl-carrier protein] reductase: Cthe_0934.
7) (3R)-3-Hydroxyhexanoyl-[acyl-carrier protein] <=> trans-Hex-2-enoyl-[acp]. (3R)-3-Hydroxyhexanoyl-[acyl-carrier protein] <=> trans-Hex-2-enoyl-[acp] + H2O (R04954, EC 4.2.1.59). Catalysed by 3-hydroxyacyl-[acyl-carrier-protein] dehydratase: Cthe_2625.
8) trans-Hex-2-enoyl-[acp] <=> Hexanoyl-[acp]. Hexanoyl-[acp] + NAD+ <=> trans-Hex-2-enoyl-[acp] + NADH + H+ (R04955, EC 1.3.1.9). Catalysed by enoyl-[acyl-carrier protein] reductase I: Cthe_3169. Alternatively: Hexanoyl-[acp] + NADP+ <=> trans-Hex-2-enoyl-[acp] + NADPH + H+ (R04956, EC 1.3.1.10). Catalysed by enoyl-[acyl-carrier protein] reductase I: Cthe_3169.
9) Hexanoyl-[acp] + Malonyl-[acyl-carrier protein] => 3-Oxooctanoyl-[acp]. Hexanoyl-[acp] + Malonyl-[acyl-carrier protein] <=> 3-Oxooctanoyl-[acp] + CO2 + Acyl-carrier protein (R04957, EC 2.3.1.179). Catalysed by 3-oxoacyl-[acyl-carrier-protein] synthase II: Cthe_0932.
10) 3-Oxooctanoyl-[acp] <=> (3R)-3-Hydroxyoctanoyl-[acyl-carrier protein]. (3R)-3-Hydroxyoctanoyl-[acyl-carrier protein] + NADP+ <=> 3-Oxooctanoyl-[acp] + NADPH + H+ (R04536, EC 1.1.1.100). Catalysed by 3-oxoacyl-[acyl-carrier protein] reductase: Cthe_0934.
11) (3R)-3-Hydroxyoctanoyl-[acyl-carrier protein] <=> trans-Oct-2-enoyl-[acp]. (3R)-3-Hydroxyoctanoyl-[acyl-carrier protein] <=> trans-Oct-2-enoyl-[acp] + H2O (R04537, EC 4.2.1.59). Catalysed by 3-hydroxyacyl-[acyl-carrier-protein] dehydratase: Cthe_2625.
12) trans-Oct-2-enoyl-[acp] <=> Octanoyl-[acp]. Octanoyl-[acp] + NAD+ <=> trans-Oct-2-enoyl-[acp] + NADH + H+ (R04958, EC 1.3.1.9). Catalysed by enoyl-[acyl-carrier protein] reductase I: Cthe_3169. Alternatively: Octanoyl-[acp] + NADP+ <=> trans-Oct-2-enoyl-[acp] + NADPH + H+ (R04959, EC 1.3.1.10). Catalysed by enoyl-[acyl-carrier protein] reductase I: Cthe_3169.
13) Octanoyl-[acp] + Malonyl-[acyl-carrier protein] => 3-Oxodecanoyl-[acp]. Octanoyl-[acp] + Malonyl-[acyl-carrier protein] <=> 3-Oxodecanoyl-[acp] + CO2 + Acyl-carrier protein (R04960, EC 2.3.1.179). Catalysed by 3-oxoacyl-[acyl-carrier-protein] synthase II: Cthe_0932.
14) 3-Oxodecanoyl-[acp] <=> (3R)-3-Hydroxydecanoyl-[acyl-carrier protein]. (3R)-3-Hydroxydecanoyl-[acyl-carrier protein] + NADP+ <=> 3-Oxodecanoyl-[acp] + NADPH (R04534, EC 1.1.1.100). Catalysed by 3-oxoacyl-[acyl-carrier protein] reductase: Cthe_0934.
15) (3R)-3-Hydroxydecanoyl-[acyl-carrier protein] <=> trans-Dec-2-enoyl-[acp]. (3R)-3-Hydroxydecanoyl-[acyl-carrier protein] <=> trans-Dec-2-enoyl-[acp] + H2O (R04535, EC 4.2.1.59). Catalysed by 3-hydroxyacyl-[acyl-carrier-protein] dehydratase: Cthe_2625.
16) trans-Dec-2-enoyl-[acp] <=> Decanoyl-[acp]. Decanoyl-[acp] + NAD+ <=> trans-Dec-2-enoyl-[acp] + NADH + H+ (R04961, EC 1.3.1.9). Catalysed by enoyl-[acyl-carrier protein] reductase I: Cthe_3169. Alternatively: Decanoyl-[acp] + NADP+ <=> trans-Dec-2-enoyl-[acp] + NADPH + H+ (R04962, EC 1.3.1.10). Catalysed by enoyl-[acyl-carrier protein] reductase I: Cthe_3169.
17) Decanoyl-[acp] + Malonyl-[acyl-carrier protein] => 3-Oxododecanoyl-[acp]. Decanoyl-[acp] + Malonyl-[acyl-carrier protein] <=> 3-Oxododecanoyl-[acp] + CO2 + Acyl-carrier protein (R04963, EC 2.3.1.179). Catalysed by 3-oxoacyl-[acyl-carrier-protein] synthase II: Cthe_0932.
18) 3-Oxododecanoyl-[acp] <=> (3R)-3-Hydroxydodecanoyl-[acyl-carrier protein]. (3R)-3-Hydroxydodecanoyl-[acyl-carrier protein] + NADP+ <=> 3-Oxododecanoyl-[acp] + NADPH + H+ (R04964, EC 1.1.1.100). Catalysed by 3-oxoacyl-[acyl-carrier protein] reductase: Cthe_0934.
19) (3R)-3-Hydroxydodecanoyl-[acyl-carrier protein] <=> trans-Dodec-2-enoyl-[acp]. (3R)-3-Hydroxydodecanoyl-[acyl-carrier protein] <=> trans-Dodec-2-enoyl-[acp] + H2O (R04965, EC 4.2.1.59). Catalysed by 3-hydroxyacyl-[acyl-carrier-protein] dehydratase: Cthe_2625.
20) trans-Dodec-2-enoyl-[acp] <=> Dodecanoyl-[acyl-carrier protein]. Dodecanoyl-[acyl-carrier protein] + NAD+ <=> trans-Dodec-2-enoyl-[acp] + NADH + H+ (R04724, EC 1.3.1.9). Catalysed by enoyl-[acyl-carrier protein] reductase I: Cthe_3169. Alternatively: Dodecanoyl-[acyl-carrier protein] + NADP+ <=> trans-Dodec-2-enoyl-[acp] + NADPH + H+ (R04725, EC 1.3.1.10). Catalysed by enoyl-[acyl-carrier protein] reductase I: Cthe_3169.
21) Dodecanoyl-[acyl-carrier protein] + Malonyl-[acyl-carrier protein] => 3-Oxotetradecanoyl-[acp]. Dodecanoyl-[acyl-carrier protein] + Malonyl-[acyl-carrier protein] <=> 3-Oxotetradecanoyl-[acp] + CO2 + Acyl-carrier protein (R04726, EC 2.3.1.179). Catalysed by 3-oxoacyl-[acyl-carrier-protein] synthase II: Cthe_0932.
22) 3-Oxotetradecanoyl-[acp] <=> (3R)-3-Hydroxytetradecanoyl-[acyl-carrier protein]. (3R)-3-Hydroxytetradecanoyl-[acyl-carrier protein] + NADP+ <=> 3-Oxotetradecanoyl-[acp] + NADPH + H+ (R04566, EC 1.1.1.100). Catalysed by 3-oxoacyl-[acyl-carrier protein] reductase: Cthe_0934.
23) (3R)-3-Hydroxytetradecanoyl-[acyl-carrier protein] <=> trans-Tetradec-2-enoyl-[acp]. (3R)-3-Hydroxytetradecanoyl-[acyl-carrier protein] <=> trans-Tetradec-2-enoyl-[acp] + H2O (R04568, EC 4.2.1.59). Catalysed by 3-hydroxyacyl-[acyl-carrier-protein] dehydratase: Cthe_2625.
24) trans-Tetradec-2-enoyl-[acp] <=> Tetradecanoyl-[acp]. Tetradecanoyl-[acp] + NAD+ <=> trans-Tetradec-2-enoyl-[acp] + NADH + H+ (R04966, EC 1.3.1.9). Catalysed by enoyl-[acyl-carrier protein] reductase I: Cthe_3169. Alternatively: Tetradecanoyl-[acp] + NADP+ <=> trans-Tetradec-2-enoyl-[acp] + NADPH + H+ (R04967, EC 1.3.1.10). Catalysed by enoyl-[acyl-carrier protein] reductase I: Cthe_3169.
25) Tetradecanoyl-[acp] + Malonyl-[acyl-carrier protein] => 3-Oxohexadecanoyl-[acp]. Tetradecanoyl-[acp] + Malonyl-[acyl-carrier protein] <=> 3-Oxohexadecanoyl-[acp] + CO2 + Acyl-carrier protein (R04968, EC 2.3.1.179). Catalysed by 3-oxoacyl-[acyl-carrier-protein] synthase II: Cthe_0932.
26) 3-Oxohexadecanoyl-[acp] <=> (3R)-3-Hydroxypalmitoyl-[acyl-carrier protein]. (3R)-3-Hydroxypalmitoyl-[acyl-carrier protein] + NADP+ <=> 3-Oxohexadecanoyl-[acp] + NADPH + H+ (R04543, EC 1.1.1.100). Catalysed by 3-oxoacyl-[acyl-carrier protein] reductase: Cthe_0934.
27) (3R)-3-Hydroxypalmitoyl-[acyl-carrier protein] <=> trans-Hexadec-2-enoyl-[acp]. (3R)-3-Hydroxypalmitoyl-[acyl-carrier protein] <=> trans-Hexadec-2-enoyl-[acp] + H2O (R04544, EC 4.2.1.59). Catalysed by 3-hydroxyacyl-[acyl-carrier-protein] dehydratase: Cthe_2625.
28) trans-Hexadec-2-enoyl-[acp] <=> Hexadecanoyl-[acp]. Hexadecanoyl-[acp] + NAD+ <=> trans-Hexadec-2-enoyl-[acp] + NADH + H+ (R04969, EC 1.3.1.9). Catalysed by enoyl-[acyl-carrier protein] reductase I: Cthe_3169. Alternatively: Hexadecanoyl-[acp] + NADP+ <=> trans-Hexadec-2-enoyl-[acp] + NADPH + H+ (R04970, EC 1.3.1.10). Catalysed by enoyl-[acyl-carrier protein] reductase I: Cthe_3169.

## Fatty acid biosynthesis, initiation (module M00082, partly present)
1) Acetyl-CoA <=> Malonyl-CoA. Reaction R00742. No gene is listed for this step.
2) Malonyl-CoA => Malonyl-[acyl-carrier protein]. Malonyl-CoA + Acyl-carrier protein <=> CoA + Malonyl-[acyl-carrier protein] (R01626, EC 2.3.1.39). Catalysed by [acyl-carrier-protein] S-malonyltransferase: Cthe_0935.
3) From the substrate of step 1: Acetyl-CoA => Acetyl-[acyl-carrier protein]. Reaction R01624. No gene is listed for this step.
4) Acetyl-[acyl-carrier protein] + Malonyl-[acyl-carrier protein] => Acetoacetyl-[acp]. Reaction R04355 (Cthe_0932), as in step 1 of module M00083.
- Alternative to steps 3-4: Acetyl-CoA + Malonyl-[acyl-carrier protein] => Acetoacetyl-[acp]. Acetyl-CoA + Malonyl-[acyl-carrier protein] <=> Acetoacetyl-[acp] + CoA + CO2 (R10707, EC 2.3.1.180). Catalysed by 3-oxoacyl-[acyl-carrier-protein] synthase III: Cthe_0130, Cthe_0132, Cthe_0936.

## Further reactions
- Hexadecanoic acid => Palmitoyl-CoA. ATP + Hexadecanoic acid + CoA <=> AMP + Palmitoyl-CoA + Diphosphate (R01280, EC 6.2.1.3). Catalysed by long-chain-fatty-acid---CoA ligase: Cthe_0133, Cthe_1232, Cthe_3124.
- Acyl-[acyl-carrier protein] + Malonyl-[acyl-carrier protein] => 3-Oxoacyl-[acyl-carrier protein]. Acyl-[acyl-carrier protein] + Malonyl-[acyl-carrier protein] <=> 3-Oxoacyl-[acyl-carrier protein] + CO2 + Acyl-carrier protein (R02768, EC 2.3.1.179). Catalysed by 3-oxoacyl-[acyl-carrier-protein] synthase II: Cthe_0932.
- 3-Oxoacyl-[acyl-carrier protein] <=> (3R)-3-Hydroxyacyl-[acyl-carrier protein]. (3R)-3-Hydroxyacyl-[acyl-carrier protein] + NADP+ <=> 3-Oxoacyl-[acyl-carrier protein] + NADPH + H+ (R02767, EC 1.1.1.100). Catalysed by 3-oxoacyl-[acyl-carrier protein] reductase: Cthe_0934.
- (3R)-3-Hydroxyacyl-[acyl-carrier protein] <=> trans-2,3-Dehydroacyl-[acyl-carrier protein]. (3R)-3-Hydroxyacyl-[acyl-carrier protein] <=> trans-2,3-Dehydroacyl-[acyl-carrier protein] + H2O (R10208, EC 4.2.1.59). Catalysed by 3-hydroxyacyl-[acyl-carrier-protein] dehydratase: Cthe_2625.
- trans-2,3-Dehydroacyl-[acyl-carrier protein] <=> Acyl-[acyl-carrier protein]. Acyl-[acyl-carrier protein] + NAD+ <=> trans-2,3-Dehydroacyl-[acyl-carrier protein] + NADH + H+ (R01403, EC 1.3.1.9). Catalysed by enoyl-[acyl-carrier protein] reductase I: Cthe_3169.
- trans-2,3-Dehydroacyl-[acyl-carrier protein] <=> Acyl-[acyl-carrier protein]. Acyl-[acyl-carrier protein] + NADP+ <=> trans-2,3-Dehydroacyl-[acyl-carrier protein] + NADPH + H+ (R01404, EC 1.3.1.10). Catalysed by enoyl-[acyl-carrier protein] reductase I: Cthe_3169.
- Hexadecanoyl-[acp] + Malonyl-[acyl-carrier protein] => 3-Oxostearoyl-[acp]. Hexadecanoyl-[acp] + Malonyl-[acyl-carrier protein] <=> 3-Oxostearoyl-[acp] + Acyl-carrier protein + CO2 (R07762, EC 2.3.1.179). Catalysed by 3-oxoacyl-[acyl-carrier-protein] synthase II: Cthe_0932.
- 3-Oxostearoyl-[acp] <=> (3R)-3-Hydroxyoctadecanoyl-[acyl-carrier protein]. 3-Oxostearoyl-[acp] + NADPH + H+ <=> (3R)-3-Hydroxyoctadecanoyl-[acyl-carrier protein] + NADP+ (R07763, EC 1.1.1.100). Catalysed by 3-oxoacyl-[acyl-carrier protein] reductase: Cthe_0934.
- (3R)-3-Hydroxyoctadecanoyl-[acyl-carrier protein] <=> (2E)-Octadecenoyl-[acp]. (3R)-3-Hydroxyoctadecanoyl-[acyl-carrier protein] <=> (2E)-Octadecenoyl-[acp] + H2O (R07764, EC 2.3.1.-, 4.2.1.-). Catalysed by 3-hydroxyacyl-[acyl-carrier-protein] dehydratase: Cthe_2625.
- (2E)-Octadecenoyl-[acp] <=> Octadecanoyl-[acyl-carrier protein]. (2E)-Octadecenoyl-[acp] + NADH + H+ <=> Octadecanoyl-[acyl-carrier protein] + NAD+ (R07765, EC 1.3.1.9). Catalysed by enoyl-[acyl-carrier protein] reductase I: Cthe_3169.
- Long-chain fatty acid => Long-chain acyl-CoA. ATP + Long-chain fatty acid + CoA <=> AMP + Diphosphate + Long-chain acyl-CoA (R00390, EC 6.2.1.3). Catalysed by long-chain-fatty-acid---CoA ligase: Cthe_0133, Cthe_1232, Cthe_3124.

## Other genes on the map
- Cthe_0131: phosphopantetheine-binding protein [K02078]
- Cthe_0933: acyl carrier protein [K02078]
- Cthe_2227: phosphopantetheine-binding protein [K02078]

## Modules complete in this genome
- beta-Oxidation, acyl-CoA synthesis (M00086)
- Fatty acid biosynthesis, elongation (M00083)
